Riboflavin biosynthesis in Chryseobacterium polytrichastri

Class: Cofactor biosynthesis. Proteins placed by automatic annotation (unreviewed entries).

Sub-pathway: 2-hydroxy-3-oxobutyl phosphate from D-ribulose 5-phosphate
Step 1 of 1: 3,4-dihydroxy-2-butanone-4-phosphate synthase (EC 4.1.99.12). Genes: ribB (SAMN05444267_1005118, A0A1M6TJH6), ribB (SAMN05444267_102845, A0A1M7EIB7)
  D-ribulose 5-phosphate = (2S)-2-hydroxy-3-oxobutyl phosphate + formate + H(+) [RHEA:18457]

Sub-pathway: 5-amino-6-(D-ribitylamino)uracil from GTP
Step 1 of 4: GTP cyclohydrolase II (EC 3.5.4.25). Genes: ribA (SAMN05444267_1008167, A0A1M6VWR6), ribA (SAMN05444267_103440, A0A1M7G2U5)
  GTP + 4 H2O = 2,5-diamino-6-hydroxy-4-(5-phosphoribosylamino)-pyrimidine + formate + 2 phosphate + 3 H(+) [RHEA:23704]
Step 2 of 4: diaminohydroxyphosphoribosylaminopyrimidine deaminase (EC 3.5.4.26); 5-amino-6-(5-phosphoribosylamino)uracil reductase (EC 1.1.1.193). Genes: SAMN05444267_101819 (A0A1M7AQ51)
  2,5-diamino-6-hydroxy-4-(5-phosphoribosylamino)-pyrimidine + H2O + H(+) = 5-amino-6-(5-phospho-D-ribosylamino)uracil + NH4(+) [RHEA:21868]
  5-amino-6-(5-phospho-D-ribitylamino)uracil + NADP(+) = 5-amino-6-(5-phospho-D-ribosylamino)uracil + NADPH + H(+) [RHEA:17845]

Sub-pathway: riboflavin from 2-hydroxy-3-oxobutyl phosphate and 5-amino-6-(D-ribitylamino)uracil
Step 1 of 2: 6,7-dimethyl-8-ribityllumazine synthase (EC 2.5.1.78). Genes: ribH (SAMN05444267_101710, A0A1M7A8S9)
  (2S)-2-hydroxy-3-oxobutyl phosphate + 5-amino-6-(D-ribitylamino)uracil = 6,7-dimethyl-8-(1-D-ribityl)lumazine + phosphate + 2 H2O + H(+) [RHEA:26152]
